MapMan bin: RNA processing > organelle machinery > RNA homeostasis > plastidial mRNA stabilisation > ribonucleoprotein (CP31)
Species: Solanum lycopersicum
Database: MapMan bin assignment (MapMan store resource 539)
Identifier: 16.6.3.3.2
Parent bin: RNA processing > organelle machinery > RNA homeostasis > plastidial mRNA stabilisation

Genes assigned to this bin (1):
- LOC101250878 (28 kDa ribonucleoprotein, chloroplastic)
